Exchange and demand reactions in Veillonella rogosae (metagenomic species pangenome msp_1219)
Subsystem of Gut microbiome atlas model msp_1219, a genome-scale metabolic model of Veillonella rogosae (metagenomic species pangenome msp_1219). It holds 127 reactions.

Boundary reactions, boundary, both ways: Cl-; Cu2+; Mg; Ca2+; H2O; H2; Fe2+; fe3; L-Alanine; L-Arginine; L-Asparagine; L-Aspartate; L-Cysteine; L-Glutamate; L-Glutamine; L-Histidine; L-Isoleucine; L-Leucine; L-Lysine; L-Methionine; L-Phenylalanine; L-Threonine; L-Tryptophan; L-Tyrosine; L-Valine; Glycine; L-Proline; Mn2+; Co2+; Folate; H+; Zn2+; L-Serine.

Boundary reactions, boundary, enters the system: Sulfate; Phosphate; D-Glucose; Adenosine; AMP; Deoxyadenosine; Deoxycytidine; D-Ribose; Heme; HYXN; Inosine; LACT; Maltose; Niacin; Pyridoxal; Riboflavin; Sucrose; Thymidine; Thyminose; Uracil; Uridine; Nitrate; PAN; D-Fructose; D-Mannose; beta D-Galactose; Starch.

Boundary reactions, boundary, leaves the system: NH3; Biomass; D-Lactate; Ethanol; Formate; L-Lactate; Propionate; CO2; Acetate; Succinate; (S,S)-2,3-Butanediol; H2S; Acetaldehyde; Acetoacetate; Formaldehyde; Fumarate; indol; Isovaleric acid.

Boundary reactions, boundary, closed by default: Nitrite; O2; BIOT; Cytidine; Cytosine; D-Alanine; Deoxyguanosine; Deoxyinosine; Deoxyuridine; Glycerol; GSH; Guanine; Homocysteine; L-Inositol; Ornithine; PPi; XAN; 5'-Deoxyadenosine; BET; Calomide; Cbl; Citrate; Cys-Gly; Glycolaldehyde; Methanol; N-Acetyl-D-glucosamine; PM; Putrescine; Sorbitol; Spermidine; Taurine; Thiamin; Oxidized glutathione; Adenine; Nicotinamide; D-Glutamate; N-Acetyl-D-mannosamine; Siroheme; Selenate; Menaquinone 7; 2-Demethylmenaquinone 8; Menaquinone 8; Ubiquinone-8; ABEE; Neu5Ac; Nicotinamide ribonucleotide; 1,2-Diacyl-sn-glycerol dioctadecanoyl; H2O2; Sulfite.